One subsystem of 2572089.3 (emmamglass/Bacterial_Pathogens_GENRE_Database), a genome-scale metabolic model of TM7 phylum sp. oral taxon 952: 5 reactions and 5 genes.
The model file names no subsystems; reactions are grouped by the subsystem or pathway that their identifiers have in BiGG, VMH, KEGG or MetaCyc, so a group may be only a fragment of its pathway.
Gene identifiers with a prefix, such as kcr:Kcr_0221, appear to be sequence matches in KEGG and can belong to other species.

1. Mannose-1-Phosphate Guanylyltransferase, EC 2.7.7.13
   D-Mannose1-phosphate + GTP => GDP-mannose + PPi  (cytosol)
   Genes: kcr:Kcr_0221

2. D-Mannose 6-phosphate 1,6-phosphomutase, EC 5.4.2.8
   D-Mannose1-phosphate <=> D-mannose-6-phosphate  (cytosol)
   Genes: pfla:Pflav_061740

3. D-mannose-6-phosphate aldose-ketose-isomerase, EC 5.3.1.8
   D-mannose-6-phosphate <=> 6-O-phosphonato-beta-D-fructofuranose  (cytosol)
   Genes: kcr:Kcr_0221 or sox:TM7x_00195

4. D-Allose-6-Phosphate Aldose-Ketose-Isomerase, EC 5.3.1.-
   D-Allose 6-phosphate <=> Allulose 6-phosphate  (cytosol)
   Genes: sox:TM7x_02445

5. D-Fructose 1-phosphate D-glyceraldehyde-3-phosphate-lyase, EC 4.1.2.13
   D-fructose-1-phosphate <=> D-Glyceraldehyde + Glycerone-phosphate  (cytosol)
   Genes: sbe:RAAC3_TM7C01G0862

Genes: kcr:Kcr_0221, sox:TM7x_00195, pfla:Pflav_061740, sox:TM7x_02445, sbe:RAAC3_TM7C01G0862

Subsystem: Fructose and mannose metabolism